# Atrazine degradation - Enterobacter bugandensis
KEGG pathway ebg00791
Organism: Enterobacter bugandensis (Prokaryotes > Bacteria > Enterobacteria > Enterobacter)
Genes are placed on KEGG's reference pathway by orthology. The organism may not use every step.
Class: Metabolism > Xenobiotics biodegradation and metabolism

## Reactions
- Urea => CO2. Urea + H2O <=> CO2 + 2 Ammonia (R00131, EC 3.5.1.5). Catalysed by urease subunit alpha: ureC (FAI37_10010); urease subunit beta: FAI37_10015; urease subunit gamma: FAI37_10020.
- Urea => HCO3-. Urea + 2 H2O <=> HCO3- + 2 Ammonia (R13420, EC 3.5.1.5). Catalysed by urease subunit alpha: ureC; urease subunit beta: FAI37_10015; urease subunit gamma: FAI37_10020.
